L-alanine degradation via dehydrogenase pathway in Salinispora tropica CNB-440

Class: Amino-acid degradation. Proteins placed by automatic annotation (unreviewed entries).

Sub-pathway: NH(3) and pyruvate from L-alanine
Step 1 of 1: alanine dehydrogenase (EC 1.4.1.1). Genes: Strop_1923 (A4X685)
  L-alanine + NAD(+) + H2O = pyruvate + NH4(+) + NADH + H(+) [RHEA:18405]
